Sec pathway in Acididesulfobacillus acetoxydans

Genome GCF_902729405.1 (Clostridia); 7 of 9 orthologous groups present.

- SecA, Preprotein translocase subunit SecA (COG0653): MNU25_RS01585 (WP_240986686.1, 833 aa)
- SecE, Preprotein translocase subunit SecE (COG0690): MNU25_RS03790 (WP_240983847.1, 73 aa)
- SecG, Protein translocase subunit SecG (COG1314): MNU25_RS01450 (WP_240983456.1, 75 aa)
- SecY, Preprotein translocase subunit SecY (COG0201): MNU25_RS03960 (WP_240983875.1, 428 aa)
- Srp, Signal recognition particle GTPase Srp/Ffh (COG0541): MNU25_RS16360 (WP_240986040.1, 448 aa)
- FtsY, Signal recognition particle GTPase FtsY (COG0552): MNU25_RS16385 (WP_240986045.1, 310 aa)
- YidC, Membrane protein insertase Oxa1/YidC/SpoIIIJ (COG0706): MNU25_RS02140 (WP_240983578.1, 217 aa)
Not found in this genome: SecB (COG1952), Oxa1 (COG1422)
